# Phenylalanine metabolism - Mycolicibacterium smegmatis MC2 155
KEGG pathway msb00360
Organism: Mycolicibacterium smegmatis MC2 155 (Prokaryotes > Bacteria > Actinomycetota > Mycolicibacterium)
Projected from a reference pathway through KEGG orthologs, so not all of it need apply to this organism.
Class: Metabolism > Amino acid metabolism

Trans-cinnamate degradation, trans-cinnamate => acetyl-CoA (module M00545, complete in this genome)
(1) trans-Cinnamate => cis-3-(3-Carboxyethenyl)-3,5-cyclohexadiene-1,2-diol. trans-Cinnamate + Oxygen + NADH + H+ <=> cis-3-(3-Carboxyethenyl)-3,5-cyclohexadiene-1,2-diol + NAD+ (R06783, EC 1.14.12.19). Catalysed by 3-phenylpropionate/trans-cinnamate dioxygenase ferredoxin reductase component: LJ00_07295, LJ00_17885; 3-phenylpropionate/trans-cinnamate dioxygenase ferredoxin component: LJ00_07305.
(2) cis-3-(3-Carboxyethenyl)-3,5-cyclohexadiene-1,2-diol => trans-2,3-Dihydroxycinnamate. Reaction R06785. No gene is listed for this step.
(3) From the substrate of step 1: trans-Cinnamate => trans-3-Hydroxycinnamate. Reaction R06781. No gene is listed for this step.
(4) trans-3-Hydroxycinnamate => trans-2,3-Dihydroxycinnamate. trans-3-Hydroxycinnamate + Oxygen + NADH + H+ <=> trans-2,3-Dihydroxycinnamate + H2O + NAD+ (R06787, EC 1.14.13.127). Catalysed by 3-(3-hydroxy-phenyl)propionate hydroxylase: LJ00_24065.
(5) trans-2,3-Dihydroxycinnamate => 2-Hydroxy-6-ketononatrienedioate. trans-2,3-Dihydroxycinnamate + Oxygen <=> 2-Hydroxy-6-ketononatrienedioate (R06788, EC 1.13.11.16). Catalysed by 2,3-dihydroxyphenylpropionate 1,2-dioxygenase: mhpB (LJ00_24060).
(6) 2-Hydroxy-6-ketononatrienedioate => 2-Hydroxy-2,4-pentadienoate. 2-Hydroxy-6-ketononatrienedioate + H2O <=> 2-Hydroxy-2,4-pentadienoate + Fumarate (R06789, EC 3.7.1.14). Catalysed by 2-hydroxy-6-oxonona-2,4-dienedioate hydrolase: LJ00_24070.
(7) 2-Hydroxy-2,4-pentadienoate => 4-Hydroxy-2-oxopentanoate. 2-Hydroxy-2,4-pentadienoate + H2O <=> 4-Hydroxy-2-oxopentanoate (R02601, EC 4.2.1.80). Catalysed by 2-keto-4-pentenoate hydratase: LJ00_29370.
(8) 4-Hydroxy-2-oxopentanoate => Acetaldehyde. Acetaldehyde + Pyruvate <=> 4-Hydroxy-2-oxopentanoate (R00750, EC 4.1.3.39). Catalysed by 4-hydroxy 2-oxovalerate aldolase: LJ00_20580, LJ00_29360.
(9) Acetaldehyde <=> Acetyl-CoA. Acetaldehyde + CoA + NAD+ <=> Acetyl-CoA + NADH + H+ (R00228, EC 1.2.1.10). Catalysed by acetaldehyde dehydrogenase: LJ00_20575, LJ00_29365.

Further reactions
* 2-(1,2-Epoxy-1,2-dihydrophenyl)acetyl-CoA <=> 2-Oxepin-2(3H)-ylideneacetyl-CoA (R09837, EC 5.3.3.18). Catalysed by 2-(1,2-epoxy-1,2-dihydrophenyl)acetyl-CoA isomerase: LJ00_11055, LJ00_21310.
* 3-Oxo-5,6-dehydrosuberyl-CoA => 5-Carboxy-2-pentenoyl-CoA. 3-Oxo-5,6-dehydrosuberyl-CoA + CoA <=> 5-Carboxy-2-pentenoyl-CoA + Acetyl-CoA (R09839, EC 2.3.1.223). Catalysed by 2-(1,2-epoxy-1,2-dihydrophenyl)acetyl-CoA isomerase: LJ00_11055, LJ00_21310.
* 5-Carboxy-2-pentenoyl-CoA => (3S)-3-Hydroxyadipyl-CoA. 5-Carboxy-2-pentenoyl-CoA + H2O <=> (3S)-3-Hydroxyadipyl-CoA (R06942, EC 4.2.1.17). Catalysed by enoyl-CoA hydratase: LJ00_05205, LJ00_11575, LJ00_15610, LJ00_23285, LJ00_26095.
* (3S)-3-Hydroxyadipyl-CoA => 3-Oxoadipyl-CoA. (3S)-3-Hydroxyadipyl-CoA + NAD+ <=> 3-Oxoadipyl-CoA + NADH + H+ (R06941, EC 1.1.1.157). Catalysed by 3-hydroxybutyryl-CoA dehydrogenase: LJ00_04530, LJ00_20385, LJ00_20410, LJ00_20415, LJ00_33555.
* 3-(2,3-Dihydroxyphenyl)propanoate => 2-Hydroxy-6-oxonona-2,4-diene-1,9-dioate. 3-(2,3-Dihydroxyphenyl)propanoate + Oxygen <=> 2-Hydroxy-6-oxonona-2,4-diene-1,9-dioate (R04376, EC 1.13.11.16). Catalysed by 2,3-dihydroxyphenylpropionate 1,2-dioxygenase: mhpB.
* 2-Hydroxy-6-oxonona-2,4-diene-1,9-dioate => Succinate + 2-Hydroxy-2,4-pentadienoate. 2-Hydroxy-2,4-pentadienoate + Succinate <=> 2-Hydroxy-6-oxonona-2,4-diene-1,9-dioate + H2O (R02603, EC 3.7.1.14). Catalysed by 2-hydroxy-6-oxonona-2,4-dienedioate hydrolase: LJ00_24070.
* 3-(3-Hydroxyphenyl)propanoic acid => 3-(2,3-Dihydroxyphenyl)propanoate. 3-(3-Hydroxyphenyl)propanoic acid + Oxygen + NADH + H+ <=> 3-(2,3-Dihydroxyphenyl)propanoate + H2O + NAD+ (R06786, EC 1.14.13.127). Catalysed by 3-(3-hydroxy-phenyl)propionate hydroxylase: LJ00_24065.
* Phenylpropanoate => cis-3-(Carboxy-ethyl)-3,5-cyclo-hexadiene-1,2-diol. Phenylpropanoate + Oxygen + NADH + H+ <=> cis-3-(Carboxy-ethyl)-3,5-cyclo-hexadiene-1,2-diol + NAD+ (R06782, EC 1.14.12.19). Catalysed by 3-phenylpropionate/trans-cinnamate dioxygenase ferredoxin reductase component: LJ00_07295, LJ00_17885; 3-phenylpropionate/trans-cinnamate dioxygenase ferredoxin component: LJ00_07305.
* Phenylpyruvate <=> L-Phenylalanine. L-Phenylalanine + 2-Oxoglutarate <=> Phenylpyruvate + L-Glutamate (R00694, EC 2.6.1.9). Catalysed by histidinol-phosphate aminotransferase: LJ00_07450, LJ00_15940, LJ00_31400.
* D-Phenylalanine => Phenylpyruvate. D-Phenylalanine + H2O + Quinone <=> Phenylpyruvate + Ammonia + Hydroquinone (R01374, EC 1.4.5.1). Catalysed by D-amino-acid dehydrogenase: LJ00_05610, LJ00_31100.
* 2-Phenylacetamide => Phenylacetic acid. 2-Phenylacetamide + H2O <=> Phenylacetic acid + Ammonia (R02540, EC 3.5.1.4). Catalysed by amidase: LJ00_02400, LJ00_12550, LJ00_17440, LJ00_19720, LJ00_22225, LJ00_32980.
* L-Phenylalanine => 2-Phenylacetamide. L-Phenylalanine + Oxygen <=> 2-Phenylacetamide + CO2 (R00698, EC 1.11.1.21). Catalysed by catalase-peroxidase: LJ00_17220, LJ00_18525, LJ00_31555.
* Phenethylamine <=> Phenylacetaldehyde. Phenethylamine + Oxygen + H2O <=> Phenylacetaldehyde + Ammonia + Hydrogen peroxide (R02613, EC 1.4.3.21, 1.4.3.4). Catalysed by monoamine oxidase: LJ00_10150; primary-amine oxidase: tynA (LJ00_12575), LJ00_19110.
* Phenylethyl alcohol <=> Phenylacetaldehyde. Phenylethyl alcohol + NAD+ <=> Phenylacetaldehyde + NADH + H+ (R02611, EC 1.1.1.90). Catalysed by aryl-alcohol dehydrogenase: LJ00_10140, LJ00_20050.

Modules complete in this genome
* Trans-cinnamate degradation, trans-cinnamate => acetyl-CoA (M00545)
